Riboflavin/FAD biosynthesis in Tomitella fengzijianii HY188

Genome GCF_007559025.1 (Actinomycetota); 8 of 12 orthologous groups present.

- ribA, GTP cyclohydrolase II (COG0807; EC 3.5.4.25): FO059_RS00415 (WP_235671101.1, 437 aa), FO059_RS09075 (WP_143908150.1, 425 aa)
- ArfB, 2-amino-5-formylamino-6-ribosylaminopyrimidin-4-one 5'-monophosphate deformylase (COG1402; EC 3.5.1.102): FO059_RS05845 (WP_143907127.1, 224 aa)
- RibD1, Diaminohydroxyphosphoribosylaminopyrimidine deaminase (COG0117; EC 3.5.4.26): FO059_RS09085 (WP_143910604.1, 332 aa)
- RibD2, 5-amino-6-(5-phosphoribosylamino)uracil reductase (COG1985; EC 1.1.1.193): FO059_RS09085 (WP_143910604.1, 332 aa), FO059_RS09925 (WP_233266950.1, 290 aa)
- RibB, 3,4-dihydroxy-2-butanone 4-phosphate synthase (COG0108; EC 4.1.99.12): FO059_RS00415 (WP_235671101.1, 437 aa), FO059_RS09075 (WP_143908150.1, 425 aa)
- RibE, 6,7-dimethyl-8-ribityllumazine synthase (COG0054; EC 2.5.1.78): FO059_RS09070 (WP_143908148.1, 160 aa)
- RibC, Riboflavin synthase (COG0307; EC 2.5.1.9): FO059_RS09080 (WP_143908152.1, 220 aa)
- RibF1, FAD synthase (COG0196; EC 2.7.7.2): FO059_RS10420 (WP_199257084.1, 324 aa)
Not found in this genome: gch3 (COG2429), RibCA (COG1731), RifK (COG1339), RibL (COG0615)
